Organism: Cynoglossus semilaevis. Proteins placed by automatic annotation (unreviewed entries).

Member. Genes: A0A060DAT4, ENSCSEG00000008222.1 (A0A3P8VHI6), ENSCSEG00000016737.1 (A0A3P8WIC5)
  cholesterol(in) = cholesterol(out) [RHEA:39747]
Member: adrenodoxin-NADP(+) reductase (EC 1.18.1.6). Genes: ENSCSEG00000020526.1 (A0A3P8WZ03)
  2 reduced [adrenodoxin] + NADP(+) + H(+) = 2 oxidized [adrenodoxin] + NADPH [RHEA:42312]
Member: galactosylceramidase (EC 3.2.1.46); glucosylceramidase (EC 3.2.1.45). Genes: ENSCSEG00000002392.1 (A0A3P8UKH6)
  a beta-D-glucosyl-(1<->1')-N-acylsphing-4-enine + cholesterol = cholesteryl 3-beta-D-glucoside + an N-acylsphing-4-enine [RHEA:58264]
  beta-D-glucosyl-N-(9Z-octadecenoyl)-sphing-4E-enine + cholesterol = N-(9Z-octadecenoyl)-sphing-4-enine + cholesteryl 3-beta-D-glucoside [RHEA:58324]
  a beta-D-galactosyl-(1<->1')-N-acylsphing-4-enine + H2O = D-galactose + an N-acylsphing-4-enine [RHEA:14297]
  a beta-D-glucosyl-(1<->1')-N-acylsphing-4-enine + H2O = an N-acylsphing-4-enine + D-glucose [RHEA:13269]
  a beta-D-galactosyl-(1<->1')-N-acylsphing-4-enine + cholesterol = cholesteryl 3-beta-D-galactoside + an N-acylsphing-4-enine [RHEA:70235]
  1-(beta-D-galactosyl)-N-dodecanoylsphing-4-enine + cholesterol = cholesteryl 3-beta-D-galactoside + N-dodecanoylsphing-4-enine [RHEA:70255]
  cholesteryl 3-beta-D-glucoside + H2O = cholesterol + D-glucose [RHEA:11956]
  beta-D-glucosyl-(1<->1)-N-octadecanoylsphing-4-enine + cholesterol = cholesteryl 3-beta-D-glucoside + N-octadecanoylsphing-4-enine [RHEA:70311]
  beta-D-xylosyl-(1<->1')-N-(9Z-octadecenoyl)-sphing-4-enine + cholesterol = cholesteryl 3-beta-D-xyloside + N-(9Z-octadecenoyl)-sphing-4-enine [RHEA:70251]
  beta-D-glucosyl-N-dodecanoylsphing-4-enine + cholesterol = N-dodecanoylsphing-4-enine + cholesteryl 3-beta-D-glucoside [RHEA:70307]
  beta-D-glucosyl-N-octanoylsphing-4E-enine + cholesterol = N-octanoylsphing-4-enine + cholesteryl 3-beta-D-glucoside [RHEA:70303]
  beta-D-glucosyl-(1<->1')-N-(15Z-tetracosenoyl)-sphing-4-enine + cholesterol = N-(15Z-tetracosenoyl)-sphing-4-enine + cholesteryl 3-beta-D-glucoside [RHEA:70315]
  a beta-D-xylosyl-(1<->1')-N-acylsphing-4-enine + cholesterol = cholesteryl 3-beta-D-xyloside + an N-acylsphing-4-enine [RHEA:70239]
Other members. Genes: ENSCSEG00000010611.1 (A0A3P8VMN3)

Pathway: cholesterol metabolism (steroid metabolism) in Cynoglossus semilaevis.
